Organism: Jeotgalibacillus soli. Proteins placed by automatic annotation (unreviewed entries).

Sub-pathway: L-leucine from 3-methyl-2-oxobutanoate
Step 1 of 4: 2-isopropylmalate synthase (EC 2.3.3.13). Genes: leuA (KP78_22870, A0A0C2VL66)
  3-methyl-2-oxobutanoate + acetyl-CoA + H2O = (2S)-2-isopropylmalate + CoA + H(+) [RHEA:21524]
Step 2 of 4: 3-isopropylmalate dehydratase (EC 4.2.1.33). Genes: leuC (KP78_22890, A0A0C2R3A6), leuD (KP78_22900, A0A0C2VJU0)
  (2R,3S)-3-isopropylmalate = (2S)-2-isopropylmalate [RHEA:32287]
Step 3 of 4: 3-isopropylmalate dehydrogenase (EC 1.1.1.85). Genes: leuB (KP78_22880, A0A0C2RSL0)
  (2R,3S)-3-isopropylmalate + NAD(+) = 4-methyl-2-oxopentanoate + CO2 + NADH [RHEA:32271]
Step 4 of 4: branched-chain-amino-acid transaminase (EC 2.6.1.42). Genes: ilvE (KP78_22820, A0A0C2VL62), ilvE (KP78_13300, A0A0C2VLR5)
  L-isoleucine + 2-oxoglutarate = (S)-3-methyl-2-oxopentanoate + L-glutamate [RHEA:24801]
  L-valine + 2-oxoglutarate = 3-methyl-2-oxobutanoate + L-glutamate [RHEA:24813]
  L-leucine + 2-oxoglutarate = 4-methyl-2-oxopentanoate + L-glutamate [RHEA:18321]

Pathway: L-leucine biosynthesis (amino-acid biosynthesis) in Jeotgalibacillus soli.
